L-tryptophan degradation via kynurenine pathway in Ideonella dechloratans

Class: Amino-acid degradation. Proteins placed by automatic annotation (unreviewed entries).

Sub-pathway: L-kynurenine from L-tryptophan
Step 1 of 2: tryptophan 2,3-dioxygenase (EC 1.13.11.11). Genes: kynA (F7Q92_15465, A0A643F932)
  L-tryptophan + O2 = N-formyl-L-kynurenine [RHEA:24536]
Step 2 of 2: arylformamidase (EC 3.5.1.9). Genes: kynB (F7Q92_15475, A0A643F8T2)
  N-formyl-L-kynurenine + H2O = L-kynurenine + formate + H(+) [RHEA:13009]
